AGORA2 Catonella morbi ATCC 51271: Nucleotide interconversion
Organism: Catonella morbi ATCC 51271
45 reactions and 23 genes.

1. Adenylate Kinase (ADK1), EC 2.7.4.3
   AMP + ATP <=> 2 ADP  (cytosol)
   Genes: GCWU000282_RS03100

2. adenylate kinase (Inorganic triphosphate) (ADK2), EC 2.7.4.3
   AMP + triphosphate(5-) <=> ADP + Diphosphate  (cytosol)
   Genes: GCWU000282_RS03100

3. Adenylate Cyclase (ADNCYC), EC 4.6.1.1
   ATP => 3,5-cyclic AMP(1-) + Diphosphate  (cytosol)
   Genes: GCWU000282_RS00435 or GCWU000282_RS00435

4. Adenylosuccinate Synthase (ADSS), EC 6.3.4.4
   L-aspartate + GTP + IMP => N6-(1,2-Dicarboxyethyl)-AMP + GDP + 2 proton + hydrogenphosphate  (cytosol)
   Genes: GCWU000282_RS02005 or GCWU000282_RS13985

5. 3, 5-Bisphosphate Nucleotidase (BPNT), EC 3.1.3.7, 3.1.3.97
   Water + adenosine 3,5-bismonophosphate(4-) => AMP + hydrogenphosphate  (cytosol)

6. ATPcytidine 5-Phosphotransferase (CYTDK1), EC 2.7.1.213, 2.7.1.48
   ATP + Cytidine => ADP + CMP + proton  (cytosol)
   Genes: GCWU000282_RS02575 or GCWU000282_RS14665 or GCWU000282_RS05675

7. cytidine kinase (GTP) (CYTDK2), EC 2.7.1.213, 2.7.1.48
   Cytidine + GTP => CMP + GDP + proton  (cytosol)
   Genes: GCWU000282_RS14665 or GCWU000282_RS02575 or GCWU000282_RS05675

8. ITPcytidine 5-phosphotransferase (CYTDK3), EC 2.7.4.14
   Cytidine + ITP(3-) => CMP + proton + IDP(3-)  (cytosol)
   Genes: GCWU000282_RS01875 or GCWU000282_RS05590

9. Cytidylate Kinase (CMP) (CYTK1), EC 2.7.4.14, 2.7.4.25
   ATP + CMP <=> ADP + CDP  (cytosol)
   Genes: GCWU000282_RS05590 or GCWU000282_RS01875

10. Nucleoside-Diphosphate Kinase (ATP:CDP) (NDPK3), EC 2.7.4.6
   ATP + CDP <=> ADP + CTP  (cytosol)

11. ribonucleoside-triphosphate reductase (CTP) (RNTR3), EC 1.17.4.2
   CTP + Reduced thioredoxin => dCTP + Water + Oxidized thioredoxin  (cytosol)
   Genes: GCWU000282_RS01820

12. Ribonucleoside-Diphosphate Reductase (CDP) (RNDR3), EC 1.17.4.1
   CDP + Reduced thioredoxin => dCDP + Water + Oxidized thioredoxin  (cytosol)
   Genes: GCWU000282_RS13390 or GCWU000282_RS13395

13. Cytidylate Kinase (dCMP) (CYTK2), EC 2.7.4.13, 2.7.4.14, 2.7.4.25
   ATP + dCMP <=> ADP + dCDP  (cytosol)
   Genes: GCWU000282_RS05590 or GCWU000282_RS01875

14. Deoxyguanylate Kinase (dGMP:ATP) (DGK1), EC 2.7.4.12, 2.7.4.13, 2.7.4.8
   ATP + dGMP <=> ADP + dGDP  (cytosol)
   Genes: GCWU000282_RS02415 or GCWU000282_RS07240

15. Deoxyuridine Kinase (ATP:Deoxyuridine) (DURIK1), EC 2.7.1.145, 2.7.1.21
   ATP + Deoxyuridine => ADP + dUMP + proton  (cytosol)
   Genes: GCWU000282_RS01120

16. Deoxyuridine Phosphorylase (DURIPP), EC 2.4.2.1, 2.4.2.2, 2.4.2.3, 2.4.2.4
   Deoxyuridine + hydrogenphosphate <=> 2-Deoxy-D-ribose 1-phosphate + uracil  (cytosol)
   Genes: GCWU000282_RS01280 or GCWU000282_RS12895 or GCWU000282_RS15470

17. IMP Dehydrogenase (IMPD), EC 1.1.1.205
   Water + IMP + Nicotinamide adenine dinucleotide => proton + Nicotinamide adenine dinucleotide - reduced + Xanthosine 5-phosphate  (cytosol)
   Genes: GCWU000282_RS02530

18. GMP Synthase (GMPS2), EC 6.3.5.2
   ATP + L-glutamine + Water + Xanthosine 5-phosphate => AMP + L-glutamate + GMP + 2 proton + Diphosphate  (cytosol)
   Genes: GCWU000282_RS14845

19. Guanylate Kinase (GMP:ATP) (GK1), EC 2.7.4.8
   ATP + GMP <=> ADP + GDP  (cytosol)
   Genes: GCWU000282_RS07240 or GCWU000282_RS02415

20. guanylate kinase (GMPdATP) (GK2), EC 2.7.4.8
   dATP + GMP <=> dADP + GDP  (cytosol)
   Genes: GCWU000282_RS07240 or GCWU000282_RS02415

21. ATP:AMP Phosphotransferase Ec:2.7.4.11 (r0345)
   ATP + dAMP(2-) <=> ADP + dADP  (cytosol)
   Genes: GCWU000282_RS03100

22. 5-Nucleotidase (GMP) (NTD9), EC 3.1.3.5
   GMP + Water => Guanosine + hydrogenphosphate  (cytosol)
   Genes: GCWU000282_RS14255

23. Guanosine ribohydrolase (GNNUC), EC 3.2.2.1
   Guanosine + Water => Guanine + D-ribose  (cytosol)
   Genes: GCWU000282_RS05925

24. 5-Nucleotidase (XMP) (NTD10), EC 3.1.3.5
   Water + Xanthosine 5-phosphate => hydrogenphosphate + xanthosine  (cytosol)
   Genes: GCWU000282_RS14255

25. Purine-Nucleoside Phosphorylase (Xanthosine) (PUNP7), EC 2.4.2.-, 2.4.2.1
   hydrogenphosphate + xanthosine <=> alpha-D-Ribose 1-phosphate + Xanthine  (cytosol)
   Genes: GCWU000282_RS12895 or GCWU000282_RS01280 or GCWU000282_RS15470

26. Purine-Nucleoside Phosphorylase (Adenosine) (PUNP1), EC 2.4.2.1
   Adenosine + hydrogenphosphate <=> Adenine + alpha-D-Ribose 1-phosphate  (cytosol)
   Genes: GCWU000282_RS15470 or GCWU000282_RS12895 or GCWU000282_RS01280

27. Xanthosine hydrolase (XTSNH), EC 3.2.2.8
   Water + xanthosine => D-ribose + Xanthine  (cytosol)
   Genes: GCWU000282_RS05925

28. Inosine hydrolase (INSH), EC 3.2.2.8
   Water + Inosine => Hypoxanthine + D-ribose  (cytosol)
   Genes: GCWU000282_RS05925

29. Nucleoside-Diphosphate Kinase (ATP:GDP) (NDPK1), EC 2.7.4.6
   ATP + GDP <=> ADP + GTP  (cytosol)

30. Nucleoside-Diphosphate Kinase (ATP:UDP) (NDPK2), EC 2.7.4.6
   ATP + UDP <=> ADP + UTP  (cytosol)

31. UTPcytidine 5-phosphotransferase (CYTDK4), EC 2.7.1.48
   Cytidine + UTP => CMP + proton + UDP  (cytosol)
   Genes: GCWU000282_RS14665 or GCWU000282_RS02575 or GCWU000282_RS05675

32. ribonucleoside-triphosphate reductase (UTP) (RNTR4), EC 1.17.4.2
   Reduced thioredoxin + UTP => dUTP + Water + Oxidized thioredoxin  (cytosol)
   Genes: GCWU000282_RS01820

33. 5-Nucleotidase (dAMP) (NTD6), EC 3.1.3.5, 3.1.3.89
   dAMP(2-) + Water => 2-deoxyadenosine + hydrogenphosphate  (cytosol)
   Genes: GCWU000282_RS14255

34. 5-Nucleotidase (AMP) (NTD7), EC 3.1.3.5
   AMP + Water => Adenosine + hydrogenphosphate  (cytosol)
   Genes: GCWU000282_RS14255

35. 5-Nucleotidase (dGMP) (NTD8), EC 3.1.3.5, 3.1.3.89
   dGMP + Water => Deoxyguanosine + hydrogenphosphate  (cytosol)
   Genes: GCWU000282_RS14255

36. guanosine-3,5-bis(diphosphate) 3-diphosphatase (PPGPPDP), EC 3.1.7.2
   Water + Guanosine 3,5-bis(diphosphate) => GDP + Diphosphate  (cytosol)
   Genes: GCWU000282_RS09090

37. Ribonucleoside-Diphosphate Reductase (ADP) (RNDR1), EC 1.17.4.1
   ADP + Reduced thioredoxin => dADP + Water + Oxidized thioredoxin  (cytosol)
   Genes: GCWU000282_RS13390 or GCWU000282_RS13395

38. Ribonucleoside-Diphosphate Reductase (GDP) (RNDR2), EC 1.17.4.1
   GDP + Reduced thioredoxin => dGDP + Water + Oxidized thioredoxin  (cytosol)
   Genes: GCWU000282_RS13390 or GCWU000282_RS13395

39. Ribonucleoside-Diphosphate Reductase (UDP) (RNDR4), EC 1.17.4.1
   Reduced thioredoxin + UDP => dUDP + Water + Oxidized thioredoxin  (cytosol)
   Genes: GCWU000282_RS13390 or GCWU000282_RS13395

40. ribonucleoside-triphosphate reductase (ATP) (RNTR1), EC 1.17.4.2
   ATP + Reduced thioredoxin => dATP + Water + Oxidized thioredoxin  (cytosol)
   Genes: GCWU000282_RS01820

41. ribonucleoside-triphosphate reductase (GTP) (RNTR2), EC 1.17.4.2
   GTP + Reduced thioredoxin => dGTP + Water + Oxidized thioredoxin  (cytosol)
   Genes: GCWU000282_RS01820

42. Thymidine Kinase (ATP:Thymidine) (TMDK1), EC 2.7.1.145, 2.7.1.21
   ATP + Thymidine => ADP + dTMP + proton  (cytosol)
   Genes: GCWU000282_RS01120

43. DTMP Kinase (DTMPK), EC 2.7.4.12, 2.7.4.13, 2.7.4.9
   ATP + dTMP => ADP + dTDP  (cytosol)

44. Nucleoside-Diphosphate Kinase (ATP:dTDP) (NDPK4), EC 2.7.4.6
   ATP + dTDP <=> ADP + dTTP  (cytosol)

45. UMP Kinase (UMPK), EC 2.7.4.14, 2.7.4.22, 2.7.4.4
   ATP + UMP <=> ADP + UDP  (cytosol)

Genes: GCWU000282_RS03100, GCWU000282_RS00435, GCWU000282_RS02005, GCWU000282_RS13985, GCWU000282_RS02575, GCWU000282_RS14665, GCWU000282_RS05675, GCWU000282_RS01875, GCWU000282_RS05590, GCWU000282_RS02415, GCWU000282_RS07240, GCWU000282_RS01120, GCWU000282_RS01280, GCWU000282_RS12895, GCWU000282_RS15470, GCWU000282_RS14845, GCWU000282_RS05925, GCWU000282_RS02530, GCWU000282_RS14255, GCWU000282_RS09090, GCWU000282_RS13390, GCWU000282_RS13395, GCWU000282_RS01820